Transport, Inner Membrane in Dysgonomonas macrotermitis DSM 27370
Subsystem of EMBL GEMs Dysgonomonas macrotermitis DSM 27370, a genome-scale metabolic model of Dysgonomonas macrotermitis DSM 27370. It holds 114 reactions and 36 genes.
The model file names no subsystems; reactions are grouped by the subsystem or pathway that their identifiers have in BiGG, VMH, KEGG or MetaCyc, so a group may be only a fragment of its pathway.

1. 1,2 diacylglycerol transport via flipping (periplasm to cytoplasm, n-C16:0) (12DGR160tipp)
   1,2-Diacyl-sn-glycerol (dihexadecanoyl, n-C16:0) [periplasm] -> 1,2-Diacyl-sn-glycerol (dihexadecanoyl, n-C16:0) [cytosol]

2. 1,2 diacylglycerol transport via flipping (periplasm to cytoplasm, n-C16:1) (12DGR161tipp)
   1,2-Diacyl-sn-glycerol (dihexadec-9-enoyl, n-C16:1) [periplasm] -> 1,2-Diacyl-sn-glycerol (dihexadec-9-enoyl, n-C16:1) [cytosol]

3. 2-Acyl-sn-glycero-3-phosphatidate (n-C12:0) transporter via facilitated diffusion (periplasm) (2AGPA120tipp)
   2-dodecanoyl-sn-glycerol 3-phosphate [periplasm] -> 2-dodecanoyl-sn-glycerol 3-phosphate [cytosol]

4. 2-Acyl-sn-glycero-3-phosphatidate (n-C14:0) transporter via facilitated diffusion (periplasm) (2AGPA140tipp)
   2-tetradecanoyl-sn-glycerol 3-phosphate [periplasm] -> 2-tetradecanoyl-sn-glycerol 3-phosphate [cytosol]

5. 2-Acyl-sn-glycero-3-phosphatidate (n-C14:1) transporter via facilitated diffusion (periplasm) (2AGPA141tipp)
   2-tetradec-7-enoyl-sn-glycerol 3-phosphate [periplasm] -> 2-tetradec-7-enoyl-sn-glycerol 3-phosphate [cytosol]

6. 2-Acyl-sn-glycero-3-phosphatidate (n-C18:1) transporter via facilitated diffusion (periplasm) (2AGPA181tipp)
   2-octadec-11-enoyl-sn-glycerol 3-phosphate [periplasm] -> 2-octadec-11-enoyl-sn-glycerol 3-phosphate [cytosol]

7. 2-Acyl-sn-glycero-3-phosphoethanolamine (n-C12:0) transporter via facilitated diffusion (periplasm) (2AGPE120tipp)
   2-Acyl-sn-glycero-3-phosphoethanolamine (n-C12:0) [periplasm] -> 2-Acyl-sn-glycero-3-phosphoethanolamine (n-C12:0) [cytosol]

8. 2-Acyl-sn-glycero-3-phosphoethanolamine (n-C14:0) transporter via facilitated diffusion (periplasm) (2AGPE140tipp)
   2-Acyl-sn-glycero-3-phosphoethanolamine (n-C14:0) [periplasm] -> 2-Acyl-sn-glycero-3-phosphoethanolamine (n-C14:0) [cytosol]

9. 2-Acyl-sn-glycero-3-phosphoethanolamine (n-C14:1) transporter via facilitated diffusion (periplasm) (2AGPE141tipp)
   2-Acyl-sn-glycero-3-phosphoethanolamine (n-C14:1) [periplasm] -> 2-Acyl-sn-glycero-3-phosphoethanolamine (n-C14:1) [cytosol]

10. 2-Acyl-sn-glycero-3-phosphoethanolamine (n-C16:0) transporter via facilitated diffusion (periplasm) (2AGPE160tipp)
   2-Acyl-sn-glycero-3-phosphoethanolamine (n-C16:0) [periplasm] -> 2-Acyl-sn-glycero-3-phosphoethanolamine (n-C16:0) [cytosol]

11. 2-Acyl-sn-glycero-3-phosphoethanolamine (n-C16:1) transporter via facilitated diffusion (periplasm) (2AGPE161tipp)
   2-Acyl-sn-glycero-3-phosphoethanolamine (n-C16:1) [periplasm] -> 2-Acyl-sn-glycero-3-phosphoethanolamine (n-C16:1) [cytosol]

12. 2-Acyl-sn-glycero-3-phosphoethanolamine (n-C18:0) transporter via facilitated diffusion (periplasm) (2AGPE180tipp)
   2-Acyl-sn-glycero-3-phosphoethanolamine (n-C18:0) [periplasm] -> 2-Acyl-sn-glycero-3-phosphoethanolamine (n-C18:0) [cytosol]

13. 2-Acyl-sn-glycero-3-phosphoethanolamine (n-C18:1) transporter via facilitated diffusion (periplasm) (2AGPE181tipp)
   2-Acyl-sn-glycero-3-phosphoethanolamine (n-C18:1) [periplasm] -> 2-Acyl-sn-glycero-3-phosphoethanolamine (n-C18:1) [cytosol]

14. 2-Acyl-sn-glycero-3-phosphoglycerol (n-C12:0) transporter via facilitated diffusion (periplasm) (2AGPG120tipp)
   2-Acyl-sn-glycero-3-phosphoglycerol (n-C12:0) [periplasm] -> 2-Acyl-sn-glycero-3-phosphoglycerol (n-C12:0) [cytosol]

15. 2-Acyl-sn-glycero-3-phosphoglycerol (n-C14:0) transporter via facilitated diffusion (periplasm) (2AGPG140tipp)
   2-Acyl-sn-glycero-3-phosphoglycerol (n-C14:0) [periplasm] -> 2-Acyl-sn-glycero-3-phosphoglycerol (n-C14:0) [cytosol]

16. 2-Acyl-sn-glycero-3-phosphoglycerol (n-C14:1) transporter via facilitated diffusion (periplasm) (2AGPG141tipp)
   2-Acyl-sn-glycero-3-phosphoglycerol (n-C14:1) [periplasm] -> 2-Acyl-sn-glycero-3-phosphoglycerol (n-C14:1) [cytosol]

17. 2-Acyl-sn-glycero-3-phosphoglycerol (n-C16:0) transporter via facilitated diffusion (periplasm) (2AGPG160tipp)
   2-Acyl-sn-glycero-3-phosphoglycerol (n-C16:0) [periplasm] -> 2-Acyl-sn-glycero-3-phosphoglycerol (n-C16:0) [cytosol]

18. 2-Acyl-sn-glycero-3-phosphoglycerol (n-C16:1) transporter via facilitated diffusion (periplasm) (2AGPG161tipp)
   2-Acyl-sn-glycero-3-phosphoglycerol (n-C16:1) [periplasm] -> 2-Acyl-sn-glycero-3-phosphoglycerol (n-C16:1) [cytosol]

19. 2-Acyl-sn-glycero-3-phosphoglycerol (n-C18:0) transporter via facilitated diffusion (periplasm) (2AGPG180tipp)
   2-Acyl-sn-glycero-3-phosphoglycerol (n-C18:0) [periplasm] -> 2-Acyl-sn-glycero-3-phosphoglycerol (n-C18:0) [cytosol]

20. 2-Acyl-sn-glycero-3-phosphoglycerol (n-C18:1) transporter via facilitated diffusion (periplasm) (2AGPG181tipp)
   2-Acyl-sn-glycero-3-phosphoglycerol (n-C18:1) [periplasm] -> 2-Acyl-sn-glycero-3-phosphoglycerol (n-C18:1) [cytosol]

21. 4 hydroxyphenylacetate transport in via proton symport periplasm (4HOXPACt2pp)
   H+ [periplasm] + 4-Hydroxyphenylacetate [periplasm] -> H+ [cytosol] + 4-Hydroxyphenylacetate [cytosol]
   Genes: WP_062176647.1 or WP_062176778.1

22. 5-Dehydro-D-gluconate transport via proton symport, reversible (periplasm) (5DGLCNt2rpp)
   5-Dehydro-D-gluconate [periplasm] + H+ [periplasm] <-> 5-Dehydro-D-gluconate [cytosol] + H+ [cytosol]
   Genes: WP_062178127.1

23. Adenine transport via proton symport (reversible) (periplasm) (ADEt2rpp)
   Adenine [periplasm] + H+ [periplasm] <-> Adenine [cytosol] + H+ [cytosol]
   Genes: WP_062182080.1 or WP_062183321.1

24. Adenosine transport in via proton symport (periplasm) (ADNt2pp)
   Adenosine [periplasm] + H+ [periplasm] <-> Adenosine [cytosol] + H+ [cytosol]
   Genes: WP_062177671.1

25. Arsenite transporter via sodium antiport (periplasm) (ASO3t4pp)
   Arsenite [cytosol] + Sodium [periplasm] -> Sodium [cytosol] + Arsenite [periplasm]
   Genes: WP_062176719.1

26. L-aspartate transport in via proton symport (periplasm) (ASPt2pp)
   L-Aspartate [periplasm] + H+ [periplasm] -> L-Aspartate [cytosol] + H+ [cytosol]

27. Calcium transport via ABC system (periplasm) (CA2abcpp), EC 3.6.3.8
   ATP [cytosol] + H2O [cytosol] + Calcium [periplasm] -> ADP [cytosol] + Calcium [cytosol] + H+ [cytosol] + Phosphate [cytosol]
   Genes: WP_062184496.1

28. Cadmium (Cd+2) transport out via proton antiport (periplasm) (CD2t4pp)
   Cadmium [cytosol] + H+ [periplasm] + Potassium [periplasm] -> H+ [cytosol] + Potassium [cytosol] + Cadmium [periplasm]
   Genes: WP_062180120.1 and WP_062180969.1 and WP_070808586.1 and WP_083557593.1

29. L-Cysteinylglycine (Cys-Gly) transport via ABC system (periplasm) (CGLYabcpp)
   ATP [cytosol] + H2O [cytosol] + Cys-Gly [periplasm] -> ADP [cytosol] + Cys-Gly [cytosol] + H+ [cytosol] + Phosphate [cytosol]

30. CO2 transporter via diffusion (periplasm) (CO2tpp)
   CO2 [periplasm] <-> CO2 [cytosol]
   Genes: none (spontaneous)

31. Cobalt transport out via proton antiporter (periplasm) (COBALTt4pp)
   Co2+ [cytosol] + H+ [periplasm] + Potassium [periplasm] -> H+ [cytosol] + Potassium [cytosol] + Co2+ [periplasm]
   Genes: WP_062180120.1 and WP_062180969.1 and WP_070808586.1 and WP_083557593.1

32. Cytidine transport in via proton symport (periplasm) (CYTDt2pp)
   Cytidine [periplasm] + H+ [periplasm] <-> Cytidine [cytosol] + H+ [cytosol]
   Genes: WP_062177671.1

33. Deoxyadenosine transport in via proton symport (periplasm) (DADNt2pp)
   Deoxyadenosine [periplasm] + H+ [periplasm] -> Deoxyadenosine [cytosol] + H+ [cytosol]
   Genes: WP_062177671.1

34. D-alanine transport in via proton symport (periplasm) (DALAt2pp)
   D-Alanine [periplasm] + H+ [periplasm] -> D-Alanine [cytosol] + H+ [cytosol]

35. D-arabinose transport via proton antiport (periplasm) (DARBt3ipp)
   H+ [periplasm] + D Arabinose [cytosol] -> H+ [cytosol] + D Arabinose [periplasm]
   Genes: WP_062176251.1

36. Deoxycytidine transport in via proton symport (periplasm) (DCYTt2pp)
   Deoxycytidine [periplasm] + H+ [periplasm] -> Deoxycytidine [cytosol] + H+ [cytosol]
   Genes: WP_062177671.1

37. Deoxyguanosine transport in via proton symport (periplasm) (DGSNt2pp)
   Deoxyguanosine [periplasm] + H+ [periplasm] -> Deoxyguanosine [cytosol] + H+ [cytosol]
   Genes: WP_062177671.1

38. Deoxyinosine transport in via proton symport (periplasm) (DINSt2pp)
   Deoxyinosine [periplasm] + H+ [periplasm] -> Deoxyinosine [cytosol] + H+ [cytosol]
   Genes: WP_062177671.1

39. Deoxyuridine transport in via proton symport (periplasm) (DURIt2pp)
   Deoxyuridine [periplasm] + H+ [periplasm] -> Deoxyuridine [cytosol] + H+ [cytosol]
   Genes: WP_062177671.1

40. Ethanol reversible transport via diffusion (periplasm) (ETOHtrpp)
   Ethanol [periplasm] <-> Ethanol [cytosol]
   Genes: none (spontaneous)

41. Fatty-acid--CoA ligase (isovalerate transport via vectoral Co-A coupling) (FACOAL50It2pp)
   ATP [cytosol] + Coenzyme A [cytosol] + H+ [periplasm] + 3-Methylbutanoic acid [periplasm] -> AMP [cytosol] + H+ [cytosol] + Diphosphate [cytosol] + Isovaleryl-CoA [cytosol]

42. Iron (III) transport via ABC system (GTP) (periplasm) (FE3Gabcpp)
   GTP [cytosol] + H2O [cytosol] + Fe3+ [periplasm] -> Fe3+ [cytosol] + GDP [cytosol] + H+ [cytosol] + Phosphate [cytosol]
   Genes: WP_062183776.1

43. D-fructuronate transport via proton symport, reversible (periplasm) (FRUURt2rpp)
   D-Fructuronate [periplasm] + H+ [periplasm] <-> D-Fructuronate [cytosol] + H+ [cytosol]

44. D-galactose transport in via proton symport (periplasm) (GALt2pp)
   D-Galactose [periplasm] + H+ [periplasm] -> D-Galactose [cytosol] + H+ [cytosol]

45. D-galacturonate transport via proton symport, reversible (periplasm) (GALURt2rpp)
   D-Galacturonate [periplasm] + H+ [periplasm] <-> D-Galacturonate [cytosol] + H+ [cytosol]
   Genes: WP_062184754.1 or WP_082141924.1

46. D-gluconate transport via proton symport, reversible (periplasm) (GLCNt2rpp)
   D-Gluconate [periplasm] + H+ [periplasm] <-> D-Gluconate [cytosol] + H+ [cytosol]
   Genes: WP_062178127.1

47. D-glucuronate transport via proton symport, reversible (periplasm) (GLCURt2rpp)
   D-Glucuronate [periplasm] + H+ [periplasm] <-> D-Glucuronate [cytosol] + H+ [cytosol]
   Genes: WP_062184754.1 or WP_082141924.1

48. Glycerol transport via channel (periplasm) (GLYCtpp)
   Glycerol [cytosol] <-> Glycerol [periplasm]
   Genes: none (spontaneous)

49. Guanosine transport in via proton symport (periplasm) (GSNt2pp)
   Guanosine [periplasm] + H+ [periplasm] -> Guanosine [cytosol] + H+ [cytosol]
   Genes: WP_062177671.1

50. Glutathione export via ABC system (cytoplasm to periplasm) (GTHRDabc2pp)
   ATP [cytosol] + Reduced glutathione [cytosol] + H2O [cytosol] -> ADP [cytosol] + H+ [cytosol] + Phosphate [cytosol] + Reduced glutathione [periplasm]
   Genes: WP_062180126.1 and WP_062180129.1

51. Guanine transport in via proton symport (periplasm) (GUAt2pp)
   Guanine [periplasm] + H+ [periplasm] -> Guanine [cytosol] + H+ [cytosol]
   Genes: WP_062183321.1

52. H2O transport via diffusion (periplasm) (H2Otpp)
   H2O [periplasm] <-> H2O [cytosol]
   Genes: WP_062180558.1 (can also be spontaneous)

53. Hexanoate transport via proton symport, reversible (periplasm) (HEXt2rpp)
   H+ [periplasm] + Hexanoate (n-C6:0) [periplasm] <-> H+ [cytosol] + Hexanoate (n-C6:0) [cytosol]

54. L-idonate transport via proton symport, reversible (periplasm) (IDONt2rpp), EC 3.6.3
   H+ [periplasm] + L-Idonate [periplasm] <-> H+ [cytosol] + L-Idonate [cytosol]
   Genes: WP_062178127.1

55. Inosine transport in via proton symport (periplasm) (INSt2pp)
   H+ [periplasm] + Inosine [periplasm] <-> H+ [cytosol] + Inosine [cytosol]
   Genes: WP_062177671.1

56. KDO(2)-lipid IV A transport via ABC system (periplasm) (K2L4Aabcpp)
   ATP [cytosol] + H2O [cytosol] + KDO(2)-lipid IV(A) [cytosol] -> ADP [cytosol] + H+ [cytosol] + Phosphate [cytosol] + KDO(2)-lipid IV(A) [periplasm]
   Genes: WP_062178153.1 or WP_062178636.1

57. L-alanyl-D-glutamate transport in via proton symport (periplasm) (LALADGLUtpp)
   L-alanine-D-glutamate [periplasm] + H+ [periplasm] -> L-alanine-D-glutamate [cytosol] + H+ [cytosol]
   Genes: WP_062175475.1 or WP_062179873.1 or WP_082141905.1

58. L-alanyl-L-glutamate transport in via proton symport (periplasm) (LALALGLUtpp)
   L-alanine-L-glutamate [periplasm] + H+ [periplasm] -> L-alanine-L-glutamate [cytosol] + H+ [cytosol]
   Genes: WP_062175475.1 or WP_062179873.1 or WP_082141905.1

59. L-Lyxose transport via proton symport (periplasm) (LYXt2pp)
   H+ [periplasm] + L-Lyxose [periplasm] -> H+ [cytosol] + L-Lyxose [cytosol]
   Genes: WP_062175464.1 or WP_062176919.1

60. Methanol reversible transport via diffusion (periplasm) (MEOHtrpp)
   Methanol [periplasm] <-> Methanol [cytosol]
   Genes: none (spontaneous)

61. L-methionine transport via ABC system (periplasm) (METabcpp)
   ATP [cytosol] + H2O [cytosol] + L-Methionine [periplasm] -> ADP [cytosol] + H+ [cytosol] + L-Methionine [cytosol] + Phosphate [cytosol]
   Genes: (WP_062175655.1 and WP_062175656.1) or (WP_062175655.1 and WP_062175656.1 and WP_062175657.1)

62. Methanesulfonate transport via ABC system (periplasm) (MSO3abcpp)
   ATP [cytosol] + H2O [cytosol] + Methanesulfonate [periplasm] -> ADP [cytosol] + H+ [cytosol] + Methanesulfonate [cytosol] + Phosphate [cytosol]

63. Nickel transport out via antiport (periplasm) (NI2t4pp)
   Nickel [cytosol] + H+ [periplasm] + Potassium [periplasm] -> H+ [cytosol] + Potassium [cytosol] + Nickel [periplasm]
   Genes: WP_062180120.1 and WP_062180969.1 and WP_070808586.1 and WP_083557593.1

64. Nitrate transport in via proton symport (periplasm) (NO3t2pp)
   H+ [periplasm] + Nitrate [periplasm] -> H+ [cytosol] + Nitrate [cytosol]

65. Oxalate:Formate antiporter (periplasm) (OXFOt4pp)
   Formate [cytosol] + Oxalate [periplasm] <-> Oxalate [cytosol] + Formate [periplasm]

66. Phosphatidate transport via ABC system (n-C12:0, periplasm) (PA120abcpp)
   ATP [cytosol] + H2O [cytosol] + 1,2-didodecanoyl-sn-glycerol 3-phosphate [cytosol] -> ADP [cytosol] + H+ [cytosol] + Phosphate [cytosol] + 1,2-didodecanoyl-sn-glycerol 3-phosphate [periplasm]
   Genes: WP_062178153.1 or WP_062178636.1

67. Phosphatidate transport via ABC system (n-C14:0, periplasm) (PA140abcpp)
   ATP [cytosol] + H2O [cytosol] + 1,2-ditetradecanoyl-sn-glycerol 3-phosphate [cytosol] -> ADP [cytosol] + H+ [cytosol] + Phosphate [cytosol] + 1,2-ditetradecanoyl-sn-glycerol 3-phosphate [periplasm]
   Genes: WP_062178153.1 or WP_062178636.1

68. Phosphatidate transport via ABC system (n-C14:1, periplasm) (PA141abcpp)
   ATP [cytosol] + H2O [cytosol] + 1,2-ditetradec-7-enoyl-sn-glycerol 3-phosphate [cytosol] -> ADP [cytosol] + H+ [cytosol] + Phosphate [cytosol] + 1,2-ditetradec-7-enoyl-sn-glycerol 3-phosphate [periplasm]
   Genes: WP_062178153.1 or WP_062178636.1

69. Phosphatidate transport via ABC system (n-C16:0, periplasm) (PA160abcpp)
   ATP [cytosol] + H2O [cytosol] + 1,2-dihexadecanoyl-sn-glycerol 3-phosphate [cytosol] -> ADP [cytosol] + H+ [cytosol] + Phosphate [cytosol] + 1,2-dihexadecanoyl-sn-glycerol 3-phosphate [periplasm]
   Genes: WP_062178153.1 or WP_062178636.1

70. Phosphatidate transport via ABC system (n-C16:1, periplasm) (PA161abcpp)
   ATP [cytosol] + H2O [cytosol] + 1,2-dihexadec-9-enoyl-sn-glycerol 3-phosphate [cytosol] -> ADP [cytosol] + H+ [cytosol] + Phosphate [cytosol] + 1,2-dihexadec-9-enoyl-sn-glycerol 3-phosphate [periplasm]
   Genes: WP_062178153.1 or WP_062178636.1

71. Phosphatidate transport via ABC system (n-C18:0, periplasm) (PA180abcpp)
   ATP [cytosol] + H2O [cytosol] + 1,2-dioctadecanoyl-sn-glycerol 3-phosphate [cytosol] -> ADP [cytosol] + H+ [cytosol] + Phosphate [cytosol] + 1,2-dioctadecanoyl-sn-glycerol 3-phosphate [periplasm]
   Genes: WP_062178153.1 or WP_062178636.1

72. Phosphatidate transport via ABC system (n-C18:1, periplasm) (PA181abcpp)
   ATP [cytosol] + H2O [cytosol] + 1,2-dioctadec-11-enoyl-sn-glycerol 3-phosphate [cytosol] -> ADP [cytosol] + H+ [cytosol] + Phosphate [cytosol] + 1,2-dioctadec-11-enoyl-sn-glycerol 3-phosphate [periplasm]
   Genes: WP_062178153.1 or WP_062178636.1

73. Phosphatidylethanolamine transport via ABC system (n-C12:0, periplasm) (PE120abcpp)
   ATP [cytosol] + H2O [cytosol] + Phosphatidylethanolamine (didodecanoyl, n-C12:0) [cytosol] -> ADP [cytosol] + H+ [cytosol] + Phosphate [cytosol] + Phosphatidylethanolamine (didodecanoyl, n-C12:0) [periplasm]
   Genes: WP_062178153.1 or WP_062178636.1

74. Phosphatidylethanolamine transport via ABC system (n-C14:0, periplasm) (PE140abcpp)
   ATP [cytosol] + H2O [cytosol] + Phosphatidylethanolamine (ditetradecanoyl, n-C14:0) [cytosol] -> ADP [cytosol] + H+ [cytosol] + Phosphate [cytosol] + Phosphatidylethanolamine (ditetradecanoyl, n-C14:0) [periplasm]
   Genes: WP_062178153.1 or WP_062178636.1

75. Phosphatidylethanolamine transport via ABC system (n-C14:1, periplasm) (PE141abcpp)
   ATP [cytosol] + H2O [cytosol] + Phosphatidylethanolamine (ditetradec-7-enoyl, n-C14:1) [cytosol] -> ADP [cytosol] + H+ [cytosol] + Phosphate [cytosol] + Phosphatidylethanolamine (ditetradec-7-enoyl, n-C14:1) [periplasm]
   Genes: WP_062178153.1 or WP_062178636.1

76. Phosphatidylethanolamine transport via ABC system (n-C16:0, periplasm) (PE160abcpp)
   ATP [cytosol] + H2O [cytosol] + Phosphatidylethanolamine (dihexadecanoyl, n-C16:0) [cytosol] -> ADP [cytosol] + H+ [cytosol] + Phosphate [cytosol] + Phosphatidylethanolamine (dihexadecanoyl, n-C16:0) [periplasm]
   Genes: WP_062178153.1 or WP_062178636.1

77. Phosphatidylethanolamine transport via ABC system (n-C16:1, periplasm) (PE161abcpp)
   ATP [cytosol] + H2O [cytosol] + Phosphatidylethanolamine (dihexadec-9enoyl, n-C16:1) [cytosol] -> ADP [cytosol] + H+ [cytosol] + Phosphate [cytosol] + Phosphatidylethanolamine (dihexadec-9enoyl, n-C16:1) [periplasm]
   Genes: WP_062178153.1 or WP_062178636.1

78. Phosphatidylethanolamine transport via ABC system (n-C18:0, periplasm) (PE180abcpp)
   ATP [cytosol] + H2O [cytosol] + Phosphatidylethanolamine (dioctadecanoyl, n-C18:0) [cytosol] -> ADP [cytosol] + H+ [cytosol] + Phosphate [cytosol] + Phosphatidylethanolamine (dioctadecanoyl, n-C18:0) [periplasm]
   Genes: WP_062178153.1 or WP_062178636.1

79. Phosphatidylethanolamine transport via ABC system (n-C18:1, periplasm) (PE181abcpp)
   ATP [cytosol] + H2O [cytosol] + Phosphatidylethanolamine (dioctadec-11-enoyl, n-C18:1) [cytosol] -> ADP [cytosol] + H+ [cytosol] + Phosphate [cytosol] + Phosphatidylethanolamine (dioctadec-11-enoyl, n-C18:1) [periplasm]
   Genes: WP_062178153.1 or WP_062178636.1

80. Phosphatidylglycerol transport via ABC system (n-C12:0, periplasm) (PG120abcpp)
   ATP [cytosol] + H2O [cytosol] + Phosphatidylglycerol (didodecanoyl, n-C12:0) [cytosol] -> ADP [cytosol] + H+ [cytosol] + Phosphate [cytosol] + Phosphatidylglycerol (didodecanoyl, n-C12:0) [periplasm]
   Genes: WP_062178153.1 or WP_062178636.1

81. Phosphatidylglycerol transport via ABC system (n-C14:0, periplasm) (PG140abcpp)
   ATP [cytosol] + H2O [cytosol] + Phosphatidylglycerol (ditetradecanoyl, n-C14:0) [cytosol] -> ADP [cytosol] + H+ [cytosol] + Phosphate [cytosol] + Phosphatidylglycerol (ditetradecanoyl, n-C14:0) [periplasm]
   Genes: WP_062178153.1 or WP_062178636.1

82. Phosphatidylglycerol transport via ABC system (n-C14:1, periplasm) (PG141abcpp)
   ATP [cytosol] + H2O [cytosol] + Phosphatidylglycerol (ditetradec-7-enoyl, n-C14:1) [cytosol] -> ADP [cytosol] + H+ [cytosol] + Phosphate [cytosol] + Phosphatidylglycerol (ditetradec-7-enoyl, n-C14:1) [periplasm]
   Genes: WP_062178153.1 or WP_062178636.1

83. Phosphatidylglycerol transport via ABC system (n-C16:0, periplasm) (PG160abcpp)
   ATP [cytosol] + H2O [cytosol] + Phosphatidylglycerol (dihexadecanoyl, n-C16:0) [cytosol] -> ADP [cytosol] + H+ [cytosol] + Phosphate [cytosol] + Phosphatidylglycerol (dihexadecanoyl, n-C16:0) [periplasm]
   Genes: WP_062178153.1 or WP_062178636.1

84. Phosphatidylglycerol transport via ABC system (n-C16:1, periplasm) (PG161abcpp)
   ATP [cytosol] + H2O [cytosol] + Phosphatidylglycerol (dihexadec-9-enoyl, n-C16:1) [cytosol] -> ADP [cytosol] + H+ [cytosol] + Phosphate [cytosol] + Phosphatidylglycerol (dihexadec-9-enoyl, n-C16:1) [periplasm]
   Genes: WP_062178153.1 or WP_062178636.1

85. Phosphatidylglycerol transport via ABC system (n-C18:0, periplasm) (PG180abcpp)
   ATP [cytosol] + H2O [cytosol] + Phosphatidylglycerol (dioctadecanoyl, n-C18:0) [cytosol] -> ADP [cytosol] + H+ [cytosol] + Phosphate [cytosol] + Phosphatidylglycerol (dioctadecanoyl, n-C18:0) [periplasm]
   Genes: WP_062178153.1 or WP_062178636.1

86. Phosphatidylglycerol transport via ABC system (n-C18:1, periplasm) (PG181abcpp)
   ATP [cytosol] + H2O [cytosol] + Phosphatidylglycerol (dioctadec-11-enoyl, n-C18:1) [cytosol] -> ADP [cytosol] + H+ [cytosol] + Phosphate [cytosol] + Phosphatidylglycerol (dioctadec-11-enoyl, n-C18:1) [periplasm]
   Genes: WP_062178153.1 or WP_062178636.1

87. Phosphatidylglycerophosphate transport via ABC system (n-C12:0, periplasm) (PGP120abcpp)
   ATP [cytosol] + H2O [cytosol] + Phosphatidylglycerophosphate (didodecanoyl, n-C12:0) [cytosol] -> ADP [cytosol] + H+ [cytosol] + Phosphate [cytosol] + Phosphatidylglycerophosphate (didodecanoyl, n-C12:0) [periplasm]
   Genes: WP_062178153.1 or WP_062178636.1

88. Phosphatidylglycerophosphate transport via ABC system (n-C14:0, periplasm) (PGP140abcpp)
   ATP [cytosol] + H2O [cytosol] + Phosphatidylglycerophosphate (ditetradecanoyl, n-C14:0) [cytosol] -> ADP [cytosol] + H+ [cytosol] + Phosphate [cytosol] + Phosphatidylglycerophosphate (ditetradecanoyl, n-C14:0) [periplasm]
   Genes: WP_062178153.1 or WP_062178636.1

89. Phosphatidylglycerophosphate transport via ABC system (n-C16:0, periplasm) (PGP160abcpp)
   ATP [cytosol] + H2O [cytosol] + Phosphatidylglycerophosphate (dihexadecanoyl, n-C16:0) [cytosol] -> ADP [cytosol] + H+ [cytosol] + Phosphate [cytosol] + Phosphatidylglycerophosphate (dihexadecanoyl, n-C16:0) [periplasm]
   Genes: WP_062178153.1 or WP_062178636.1

90. Phosphatidylglycerophosphate transport via ABC system (n-C16:1, periplasm) (PGP161abcpp)
   ATP [cytosol] + H2O [cytosol] + Phosphatidylglycerophosphate (dihexadec-9-enoyl, n-C16:1) [cytosol] -> ADP [cytosol] + H+ [cytosol] + Phosphate [cytosol] + Phosphatidylglycerophosphate (dihexadec-9-enoyl, n-C16:1) [periplasm]
   Genes: WP_062178153.1 or WP_062178636.1

91. Phosphatidylglycerophosphate transport via ABC system (n-C18:0, periplasm) (PGP180abcpp)
   ATP [cytosol] + H2O [cytosol] + Phosphatidylglycerophosphate (dioctadecanoyl, n-C18:0) [cytosol] -> ADP [cytosol] + H+ [cytosol] + Phosphate [cytosol] + Phosphatidylglycerophosphate (dioctadecanoyl, n-C18:0) [periplasm]
   Genes: WP_062178153.1 or WP_062178636.1

92. Phosphatidylglycerophosphate transport via ABC system (n-C18:1, periplasm) (PGP181abcpp)
   ATP [cytosol] + H2O [cytosol] + Phosphatidylglycerophosphate (dioctadec-11-enoyl, n-C18:1) [cytosol] -> ADP [cytosol] + H+ [cytosol] + Phosphate [cytosol] + Phosphatidylglycerophosphate (dioctadec-11-enoyl, n-C18:1) [periplasm]
   Genes: WP_062178153.1 or WP_062178636.1

93. H+/Propionate symporter (periplasm) (PPAt2pp)
   H+ [periplasm] + Propionate (n-C3:0) [periplasm] -> H+ [cytosol] + Propionate (n-C3:0) [cytosol]

94. L-Prolinylglycine (Pro-Gly) transport via ABC system (periplasm) (PROGLYabcpp)
   ATP [cytosol] + H2O [cytosol] + L-Prolinylglycine [periplasm] -> ADP [cytosol] + H+ [cytosol] + Phosphate [cytosol] + L-Prolinylglycine [cytosol]

95. L-rhamnose transport via proton symport (periplasm) (RMNtpp)
   H+ [periplasm] + L-Rhamnose [periplasm] -> H+ [cytosol] + L-Rhamnose [cytosol]
   Genes: WP_062175464.1 or WP_062176919.1

96. D Tartrate facilitated transport periplasm (TARTRDtpp)
   D-tartrate [periplasm] <-> D-tartrate [cytosol]

97. Taurine transport via ABC system (periplasm) (TAURabcpp), EC 3.6.3.36
   ATP [cytosol] + H2O [cytosol] + Taurine [periplasm] -> ADP [cytosol] + H+ [cytosol] + Phosphate [cytosol] + Taurine [cytosol]

98. Thymidine transport in via proton symport (periplasm) (THMDt2pp)
   H+ [periplasm] + Thymidine [periplasm] <-> H+ [cytosol] + Thymidine [cytosol]
   Genes: WP_062177671.1

99. Uridine transport in via proton symport (periplasm) (URIt2pp)
   H+ [periplasm] + Uridine [periplasm] <-> H+ [cytosol] + Uridine [cytosol]
   Genes: WP_062177671.1

100. L-valine reversible transport via proton symport (periplasm) (VALt2rpp)
   H+ [periplasm] + L-Valine [periplasm] <-> H+ [cytosol] + L-Valine [cytosol]

101. Xanthine transport in via proton symport (periplasm) (XANt2pp)
   H+ [periplasm] + Xanthine [periplasm] -> H+ [cytosol] + Xanthine [cytosol]
   Genes: WP_062183321.1

102. Xanthine reversible transport (periplasm) (XANtpp)
   Xanthine [periplasm] <-> Xanthine [cytosol]

103. Xanthosine transport via proton symport (periplasm) (XTSNt2rpp)
   H+ [periplasm] + Xanthosine [periplasm] <-> H+ [cytosol] + Xanthosine [cytosol]
   Genes: WP_062177671.1

104. D-xylose transport in via proton symport (periplasm) (XYLt2pp)
   H+ [periplasm] + D-Xylose [periplasm] -> H+ [cytosol] + D-Xylose [cytosol]
   Genes: WP_062181061.1

105. Zinc transport out via antiport (periplasm) (ZN2t4pp)
   Zinc [cytosol] + H+ [periplasm] + Potassium [periplasm] -> H+ [cytosol] + Potassium [cytosol] + Zinc [periplasm]
   Genes: WP_062180120.1 and WP_062180969.1 and WP_070808586.1 and WP_083557593.1

106. Arsenate reversible transport via symport (periplasm) (ASO4rt2rpp)
   H+ [periplasm] + Arsenate [periplasm] <-> Arsenate [cytosol] + H+ [cytosol]
   Genes: WP_062175511.1

107. Arsenate transporter via sodium antiport (periplasm) (ASO4t4pp)
   Arsenate [cytosol] + Sodium [periplasm] -> Sodium [cytosol] + Arsenate [periplasm]
   Genes: WP_062176719.1

108. L-cysteine export via ABC system (cytoplasm to periplasm) (CYSabc2pp), EC 3.6.3.21
   ATP [cytosol] + L-Cysteine [cytosol] + H2O [cytosol] -> ADP [cytosol] + H+ [cytosol] + Phosphate [cytosol] + L-Cysteine [periplasm]
   Genes: WP_062180126.1 and WP_062180129.1

109. L-cysteine uptake via ABC system (periplasm) (CYSabcpp), EC 3.6.3.21
   ATP [cytosol] + H2O [cytosol] + L-Cysteine [periplasm] -> ADP [cytosol] + L-Cysteine [cytosol] + H+ [cytosol] + Phosphate [cytosol]

110. L-cysteine export via facilitated transport (CYStpp)
   L-Cysteine [cytosol] -> L-Cysteine [periplasm]
   Genes: WP_062181384.1

111. Iron (II) transport via ABC system (GTP) (periplasm) (FE2Gabcpp)
   GTP [cytosol] + H2O [cytosol] + Fe2+ [periplasm] -> Fe2+ [cytosol] + GDP [cytosol] + H+ [cytosol] + Phosphate [cytosol]
   Genes: WP_062183776.1

112. Iron(II) transport out via antiport (periplasm) (FE2t4pp)
   Fe2+ [cytosol] + H+ [periplasm] + Potassium [periplasm] -> H+ [cytosol] + Potassium [cytosol] + Fe2+ [periplasm]
   Genes: WP_062180120.1 and WP_062180969.1 and WP_070808586.1 and WP_083557593.1

113. Indole transport via proton symport, irreversible (periplasm) (INDOLEt2pp)
   H+ [cytosol] + Indole [cytosol] -> H+ [periplasm] + Indole [periplasm]
   Genes: WP_062177551.1 or WP_062179707.1 or (WP_062177551.1 and WP_062177554.1) or (WP_062177554.1 and WP_062179707.1) or (WP_062175849.1 and WP_062177554.1 and WP_062179707.1)

114. Indole transport via proton symport, reversible (periplasm) (INDOLEt2rpp)
   H+ [periplasm] + Indole [periplasm] <-> H+ [cytosol] + Indole [cytosol]

Genes: WP_062176647.1, WP_062176778.1, WP_062178127.1, WP_062182080.1, WP_062183321.1, WP_062177671.1, WP_062176719.1, WP_062175511.1, WP_062184496.1, WP_062180120.1, WP_062180969.1, WP_070808586.1, WP_083557593.1, WP_062180126.1, WP_062180129.1, WP_062181384.1, WP_062176251.1, WP_062183776.1, WP_062184754.1, WP_082141924.1, WP_062180558.1, WP_062177551.1, WP_062179707.1, WP_062177554.1, WP_062175849.1, WP_062178153.1, WP_062178636.1, WP_062175475.1, WP_062179873.1, WP_082141905.1, WP_062175464.1, WP_062176919.1, WP_062175655.1, WP_062175656.1, WP_062175657.1, WP_062181061.1